Organism: Arabidopsis thaliana
Source: MapMan bin assignment (PLAZA 5.0)

Genes assigned to this bin (1):
- UREG (urease accessory protein G)

MapMan bin: Amino acid metabolism > degradation > arginine > urease accessory protein activities > urease accessory protein (ureG)
Identifier: 4.2.1.3.3
Parent bin: Amino acid metabolism > degradation > arginine > urease accessory protein activities
